Pathway: Sulfur metabolism - Solea solea (common sole)
KEGG pathway ssoe00920
Organism: Solea solea (common sole) (Eukaryotes > Animals > Fishes > other Teleostei)
Genes are placed on KEGG's reference pathway by orthology. The organism may not use every step.
Class: Metabolism > Energy metabolism

Sulfur is an essential element for life and the metabolism of organic sulfur compounds plays an important role in the global sulfur cycle. Sulfur occurs in various oxidation states ranging from +6 in sulfate to -2 in sulfide (H2S). Sulfate reduction can occur in both an energy consuming assimilatory pathway and an energy producing dissimilatory pathway. The assimilatory pathway, which is found in a wide range of organisms, produces reduced sulfur compounds for the biosynthesis of S-containing amino acids and does not lead to direct excretion of sulfide. In the dissimilatory pathway, which is restricted to obligatory anaerobic bacterial and archaeal lineages, sulfate (or sulfur) is the terminal electron acceptor of the respiratory chain producing large quantities of inorganic sulfide. Both pathways start from the activation of sulfate by reaction with ATP to form adenylyl sulfate (APS). In the assimilatory pathway APS is converted to 3'-phosphoadenylyl sulfate (PAPS) and then reduced to sulfite, and sulfite is further reduced to sulfide by the assimilatory sulfite reductase. In the dissimilatory pathway APS is directly reduced to sulfite, and sulfite is further reduced to sulfide by the dissimilatory sulfite reductase. The capacity for oxidation of sulfur is quite widespread among bacteria and archaea, comprising phototrophs and chemolithoautotrophs. The SOX (sulfur-oxidation) system is a well-known sulfur oxidation pathway and is found in both photosynthetic and non-photosynthetic sulfur-oxidizing bacteria. Green sulfur bacteria and purple sulfur bacteria carry out anoxygenic photosynthesis with reduced sulfur compounds such as sulfide and elemental sulfur, as well as thiosulfate (in some species with the SOX system), as the electron donor for photoautotrophic growth. In some chemolithoautotrophic sulfur oxidizers (such as Thiobacillus denitrificans), it has been suggested that dissimilatory sulfur reduction enzymes operate in the reverse direction, forming a sulfur oxidation pathway from sulfite to APS and then to sulfate.

## Reactions
* Sulfate <=> Adenylyl sulfate. ATP + Sulfate <=> Diphosphate + Adenylyl sulfate (R00529, EC 2.7.7.4). Catalysed by 3'-phosphoadenosine 5'-phosphosulfate synthase: papss1 (131466848), 131474410.
* Adenylyl sulfate => 3'-Phosphoadenylyl sulfate. ATP + Adenylyl sulfate <=> ADP + 3'-Phosphoadenylyl sulfate (R00509, EC 2.7.1.25). Catalysed by 3'-phosphoadenosine 5'-phosphosulfate synthase: papss1, 131474410.
* 3'-Phosphoadenylyl sulfate => Adenylyl sulfate. 3'-Phosphoadenylyl sulfate + H2O <=> Adenylyl sulfate + Orthophosphate (R00508, EC 3.1.3.7). Catalysed by 3'(2'), 5'-bisphosphate nucleotidase: bpnt1 (131443283); Golgi-resident PAP phosphatase: bpnt2 (131471365).
* Sulfite => Sulfate. Sulfite + Oxygen + H2O <=> Sulfate + Hydrogen peroxide (R00533, EC 1.8.3.1). Catalysed by sulfite oxidase: suox (131461341).
* Hydrogen sulfide => S-Sulfanylglutathione. Hydrogen sulfide + Glutathione + Quinone <=> S-Sulfanylglutathione + Hydroquinone (R11929, EC 1.8.5.8). Catalysed by eukaryotic sulfide quinone oxidoreductase: sqor (131470324), 131470325.
* S-Sulfanylglutathione => Sulfite. S-Sulfanylglutathione + Oxygen + H2O <=> Glutathione + Sulfite (R08678, EC 1.13.11.18). Catalysed by sulfur dioxygenase: ethe1 (131470784).
* Methanethiol => Hydrogen sulfide. Methanethiol + Oxygen + H2O <=> Hydrogen sulfide + Formaldehyde + Hydrogen peroxide (R01851, EC 1.8.3.4). Catalysed by methanethiol oxidase: selenbp1 (131471948).
* Thiosulfate => Sulfite. Thiosulfate + Cyanide ion <=> Sulfite + Thiocyanate (R01931, EC 2.8.1.1). Catalysed by thiosulfate/3-mercaptopyruvate sulfurtransferase: 131466968, 131475445, 131475446.
